# Vesicle trafficking > post-Golgi trafficking > vesicle tethering > RAB-GTPase activities > H-class RAB GTPase

Organism: Oryza brachyantha
Source: MapMan bin assignment (PLAZA 5.0)

Genes assigned to this bin (1):
- LOC102716144 (ras-related protein RABH1b)

Identifier: 22.3.4.1.8
Parent bin: Vesicle trafficking > post-Golgi trafficking > vesicle tethering > RAB-GTPase activities
